Multi-process regulation > Programmed Cell Death (PCD) system > BON-interacting PCD co-suppressor (BAP)
Durio zibethinus, MapMan bin assignment (PLAZA 5.0)

Identifier: 27.2.6
Parent bin: Multi-process regulation > Programmed Cell Death (PCD) system

Genes assigned to this bin (2):
- Duzib133G0436
- Duzib138G1209
